Pathway: Benzoate degradation - Gordonia otitidis
KEGG pathway goi00362
Organism: Gordonia otitidis (Prokaryotes > Bacteria > Actinomycetota > Gordonia)
Genes are placed on KEGG's reference pathway by orthology. The organism may not use every step.
Class: Metabolism > Xenobiotics biodegradation and metabolism

Catechol ortho-cleavage, catechol => 3-oxoadipate (module M00568, partly present):
1) Catechol => cis,cis-Muconate. Catechol + Oxygen <=> cis,cis-Muconate (R00817, EC 1.13.11.1). Catalysed by catechol 1,2-dioxygenase: catA (LK459_04085).
2) cis,cis-Muconate <=> (S)-5-Oxo-2,5-dihydrofuran-2-acetate. Reaction R06989. No gene is listed for this step.
3) (S)-5-Oxo-2,5-dihydrofuran-2-acetate <=> 2-Oxo-2,3-dihydrofuran-5-acetate (R06990, EC 5.3.3.4). Catalysed by muconolactone D-isomerase: catC (LK459_04090).
4) 2-Oxo-2,3-dihydrofuran-5-acetate => 3-Oxoadipate. 2-Oxo-2,3-dihydrofuran-5-acetate + H2O <=> 3-Oxoadipate (R02991, EC 3.1.1.24). Catalysed by 3-oxoadipate enol-lactonase: pcaD (LK459_04115).

Further reactions:
  2-Hydroxycyclohexane-1-carbonyl-CoA => 2-Oxocyclohexane-1-carbonyl-CoA. 2-Hydroxycyclohexane-1-carbonyl-CoA + NAD+ <=> 2-Oxocyclohexane-1-carbonyl-CoA + NADH + H+ (R05582, EC 1.1.1.-). Catalysed by 2-hydroxycyclohexanecarboxyl-CoA dehydrogenase: LK459_04365.
  2-Hydroxy-2,4-pentadienoate => 4-Hydroxy-2-oxopentanoate. 2-Hydroxy-2,4-pentadienoate + H2O <=> 4-Hydroxy-2-oxopentanoate (R02601, EC 4.2.1.80). Catalysed by 2-keto-4-pentenoate hydratase: LK459_05125, LK459_10155.
  4-Hydroxy-2-oxopentanoate => Acetaldehyde + Pyruvate. Acetaldehyde + Pyruvate <=> 4-Hydroxy-2-oxopentanoate (R00750, EC 4.1.3.39). Catalysed by 4-hydroxy 2-oxovalerate aldolase: dmpG (LK459_05115), dmpG (LK459_10075).
  Acetaldehyde <=> Acetyl-CoA. Acetaldehyde + CoA + NAD+ <=> Acetyl-CoA + NADH + H+ (R00228, EC 1.2.1.10). Catalysed by acetaldehyde dehydrogenase: LK459_05120, LK459_10070.
  2-Hydroxymuconate semialdehyde => 2-Hydroxymuconate. 2-Hydroxymuconate semialdehyde + NAD+ + H2O <=> 2-Hydroxymuconate + NADH + H+ (R02762, EC 1.2.1.85). Catalysed by aminomuconate-semialdehyde/2-hydroxymuconate-6-semialdehyde dehydrogenase: LK459_10080.
  2-Hydroxymuconate <=> gamma-Oxalocrotonate (R03966, EC 5.3.2.6). Catalysed by 4-oxalocrotonate tautomerase: LK459_10165, LK459_19735.
  gamma-Oxalocrotonate => 2-Hydroxy-2,4-pentadienoate. gamma-Oxalocrotonate <=> 2-Hydroxy-2,4-pentadienoate + CO2 (R02602, EC 4.1.1.77). Catalysed by 2-oxo-3-hexenedioate decarboxylase: LK459_10160.
  Benzene-1,2,4-triol => 3-Hydroxy-cis,cis-muconate. Benzene-1,2,4-triol + Oxygen <=> 3-Hydroxy-cis,cis-muconate (R04061, EC 1.13.11.37). Catalysed by hydroxyquinol 1,2-dioxygenase: LK459_20900.
  2-Maleylacetate => 3-Oxoadipate. 3-Oxoadipate + NAD+ <=> 2-Maleylacetate + NADH + H+ (R02988, EC 1.3.1.32). Catalysed by maleylacetate reductase: LK459_12645, LK459_20895.
  3-Oxoadipyl-CoA => Succinyl-CoA + Acetyl-CoA. Succinyl-CoA + Acetyl-CoA <=> CoA + 3-Oxoadipyl-CoA (R00829, EC 2.3.1.16). Catalysed by acetyl-CoA acyltransferase: LK459_04710, LK459_13640, LK459_13795.
  2-Maleylacetate => 3-Oxoadipate. 3-Oxoadipate + NADP+ <=> 2-Maleylacetate + NADPH + H+ (R02989, EC 1.3.1.32). Catalysed by maleylacetate reductase: LK459_12645, LK459_20895.
  3,4-Dihydroxybenzoate => 3-Carboxy-cis,cis-muconate. 3,4-Dihydroxybenzoate + Oxygen <=> 3-Carboxy-cis,cis-muconate (R01631, EC 1.13.11.3). Catalysed by protocatechuate 3,4-dioxygenase, alpha subunit: pcaG (LK459_08675); protocatechuate 3,4-dioxygenase, beta subunit: pcaH (LK459_08670).
  3-Carboxy-cis,cis-muconate => 2-Carboxy-2,5-dihydro-5-oxofuran-2-acetate. 2-Carboxy-2,5-dihydro-5-oxofuran-2-acetate <=> 3-Carboxy-cis,cis-muconate (R03307, EC 5.5.1.2). Catalysed by 3-carboxy-cis,cis-muconate cycloisomerase: LK459_08680.
  2-Carboxy-2,5-dihydro-5-oxofuran-2-acetate <=> 2-Oxo-2,3-dihydrofuran-5-acetate. 2-Carboxy-2,5-dihydro-5-oxofuran-2-acetate <=> 2-Oxo-2,3-dihydrofuran-5-acetate + CO2 (R03470, EC 4.1.1.44). Catalysed by 4-carboxymuconolactone decarboxylase: LK459_12595, LK459_15315, LK459_20855, LK459_20975.
  4-Hydroxybenzoate <=> 3,4-Dihydroxybenzoate. 4-Hydroxybenzoate + Oxygen + NADPH + H+ <=> 3,4-Dihydroxybenzoate + NADP+ + H2O (R01298, EC 1.14.13.2). Catalysed by p-hydroxybenzoate 3-monooxygenase: LK459_04825, LK459_08665.
  Benzoyl-CoA => 2,3-Epoxy-2,3-dihydrobenzoyl-CoA. Benzoyl-CoA + NADPH + H+ + Oxygen <=> 2,3-Epoxy-2,3-dihydrobenzoyl-CoA + NADP+ + H2O (R09555, EC 1.14.13.208). Catalysed by benzoyl-CoA 2,3-epoxidase subunit B: boxB (LK459_15645).
  2,3-Epoxy-2,3-dihydrobenzoyl-CoA => 3,4-Didehydroadipyl-CoA semialdehyde. 2,3-Epoxy-2,3-dihydrobenzoyl-CoA + 2 H2O <=> 3,4-Didehydroadipyl-CoA semialdehyde + Formate (R09556, EC 4.1.2.44). Catalysed by benzoyl-CoA-dihydrodiol lyase: boxC (LK459_15650).
  3-Hydroxypimeloyl-CoA => 3-Oxopimeloyl-CoA. 3-Hydroxypimeloyl-CoA + NAD+ <=> 3-Oxopimeloyl-CoA + NADH + H+ (R05305, EC 1.1.1.35). Catalysed by 3-hydroxyacyl-CoA dehydrogenase / enoyl-CoA hydratase / 3-hydroxybutyryl-CoA epimerase: LK459_10875.
  3-Oxopimeloyl-CoA => Glutaryl-CoA. 3-Oxopimeloyl-CoA + CoA <=> Glutaryl-CoA + Acetyl-CoA (R05586, EC 2.3.1.16). Catalysed by acetyl-CoA acyltransferase: LK459_04710, LK459_13640, LK459_13795.
  Glutaryl-CoA => Crotonoyl-CoA. Glutaryl-CoA + Electron-transferring flavoprotein <=> Crotonoyl-CoA + Reduced electron-transferring flavoprotein + CO2 (R02488, EC 1.3.8.6). Catalysed by glutaryl-CoA dehydrogenase: LK459_04385, LK459_11150.
  Crotonoyl-CoA => (S)-3-Hydroxybutanoyl-CoA. (S)-3-Hydroxybutanoyl-CoA <=> Crotonoyl-CoA + H2O (R03026, EC 4.2.1.17). Catalysed by enoyl-CoA hydratase: LK459_05410, LK459_18025; 3-hydroxyacyl-CoA dehydrogenase / enoyl-CoA hydratase / 3-hydroxybutyryl-CoA epimerase: LK459_10875.
  (S)-3-Hydroxybutanoyl-CoA => Acetoacetyl-CoA. (S)-3-Hydroxybutanoyl-CoA + NADP+ <=> Acetoacetyl-CoA + NADPH + H+ (R01976, EC 1.1.1.157). Catalysed by 3-hydroxybutyryl-CoA dehydrogenase: LK459_01555, LK459_05890, LK459_07915, LK459_13410, LK459_21165.
  Acetoacetyl-CoA => Acetyl-CoA. 2 Acetyl-CoA <=> CoA + Acetoacetyl-CoA (R00238, EC 2.3.1.16, 2.3.1.9). Catalysed by acetyl-CoA C-acetyltransferase: LK459_00930, LK459_02595, LK459_04120, LK459_04700, LK459_10870, LK459_11070, LK459_13640, LK459_13795, LK459_13825, LK459_15280; acetyl-CoA acyltransferase: LK459_04710, LK459_13640, LK459_13795.
  4-Methoxybenzoate => 4-Hydroxybenzoate. 4-Methoxybenzoate + Reduced acceptor + Oxygen <=> 4-Hydroxybenzoate + Formaldehyde + Acceptor + H2O (R01306, EC 1.14.99.15). Catalysed by 4-methoxybenzoate monooxygenase (O-demethylating): LK459_08650, LK459_20835, LK459_20945.
  3-Hydroxybenzoate => 2,5-Dihydroxybenzoate. 3-Hydroxybenzoate + Oxygen + NADH + H+ <=> 2,5-Dihydroxybenzoate + NAD+ + H2O (R02589, EC 1.14.13.24). Catalysed by 3-hydroxybenzoate 6-monooxygenase: LK459_13275.
